Organism: Amycolatopsis saalfeldensis. Proteins placed by automatic annotation (unreviewed entries).

Sub-pathway: CO(2) and formate from oxalate
Step 1 of 2: formyl-CoA transferase (EC 2.8.3.16). Genes: frc (SAMN04489732_102469, A0A1H8T7X5)
  formyl-CoA + oxalate = oxalyl-CoA + formate [RHEA:16545]

Pathway: oxalate degradation (metabolic intermediate degradation) in Amycolatopsis saalfeldensis.
